LPS lipid A biosynthesis in Sulfuricurvum kujiense DSM 16994

Class: Bacterial outer membrane biogenesis. Proteins placed by automatic annotation (unreviewed entries).

Member: UDP-N-acetylglucosamine diphosphorylase (EC 2.7.7.23); glucosamine-1-phosphate N-acetyltransferase (EC 2.3.1.157). Genes: glmU (Sulku_1112, E4TWF7)
  N-acetyl-alpha-D-glucosamine 1-phosphate + UTP + H(+) = UDP-N-acetyl-alpha-D-glucosamine + diphosphate [RHEA:13509]
  alpha-D-glucosamine 1-phosphate + acetyl-CoA = N-acetyl-alpha-D-glucosamine 1-phosphate + CoA + H(+) [RHEA:13725]
Member: UDP-3-O-(3-hydroxymyristoyl)glucosamine N-acyltransferase (EC 2.3.1.191). Genes: lpxD (Sulku_1486, E4TZD3)
  a UDP-3-O-[(3R)-3-hydroxyacyl]-alpha-D-glucosamine + a (3R)-hydroxyacyl-[ACP] = a UDP-2-N,3-O-bis[(3R)-3-hydroxyacyl]-alpha-D-glucosamine + holo-[ACP] + H(+) [RHEA:53836]
